Tetrahydrofolate interconversion in Martinezella multihospitum

Class: One-carbon metabolism. Proteins placed by automatic annotation (unreviewed entries).

Member: glycine hydroxymethyltransferase (EC 2.1.2.1); D-alanine 2-hydroxymethyltransferase (EC 2.1.2.7). Genes: glyA (GA0061103_3199, A0A1C3V476)
  (6R)-5,10-methylene-5,6,7,8-tetrahydrofolate + glycine + H2O = (6S)-5,6,7,8-tetrahydrofolate + L-serine [RHEA:15481]
  (6R)-5,10-methylene-5,6,7,8-tetrahydrofolate + D-alanine + H2O = 2-methylserine + (6S)-5,6,7,8-tetrahydrofolate [RHEA:10064]
Member: methylenetetrahydrofolate reductase (NADH) (EC 1.5.1.54); methylenetetrahydrofolate reductase [NAD(P)H] (EC 1.5.1.20). Genes: GA0061103_3435 (A0A1C3VBB9), GA0061103_6160 (A0A1C3WSF6)
  (6S)-5-methyl-5,6,7,8-tetrahydrofolate + NAD(+) = (6R)-5,10-methylene-5,6,7,8-tetrahydrofolate + NADH + H(+) [RHEA:19821]
Member: formate--tetrahydrofolate ligase (EC 6.3.4.3). Genes: fhs (GA0061103_3657, A0A1C3VG19)
  (6S)-5,6,7,8-tetrahydrofolate + formate + ATP = (6R)-10-formyltetrahydrofolate + ADP + phosphate [RHEA:20221]
Member: methylenetetrahydrofolate dehydrogenase (NADP(+)) (EC 1.5.1.5); methenyltetrahydrofolate cyclohydrolase (EC 3.5.4.9). Genes: folD (GA0061103_2338, A0A1C3UK49), folD (GA0061103_2571, A0A1C3UT03), folD (GA0061103_6412, A0A1C3WVX5)
  (6R)-5,10-methylene-5,6,7,8-tetrahydrofolate + NADP(+) = (6R)-5,10-methenyltetrahydrofolate + NADPH [RHEA:22812]
  (6R)-5,10-methenyltetrahydrofolate + H2O = (6R)-10-formyltetrahydrofolate + H(+) [RHEA:23700]
Member: methenyltetrahydrofolate cyclohydrolase (EC 3.5.4.9); methylenetetrahydrofolate dehydrogenase (NADP(+)) (EC 1.5.1.5). Genes: folD (GA0061103_6566, A0A1C3WYI2)
  (6R)-5,10-methenyltetrahydrofolate + H2O = (6R)-10-formyltetrahydrofolate + H(+) [RHEA:23700]
  (6R)-5,10-methylene-5,6,7,8-tetrahydrofolate + NADP(+) = (6R)-5,10-methenyltetrahydrofolate + NADPH [RHEA:22812]
